# Motor proteins - Leishmania mexicana
KEGG pathway lmi04814
Organism: Leishmania mexicana (Eukaryotes > Protists > Euglenozoa > Kinetoplasts)
Derived from the reference map by orthology, which does not show that the pathway is active here.
Only part of this genome's gene assignments is listed here.
Class: Cellular Processes > Cell motility

Genes
- LmxM_13_0300_1: hypothetical protein [K07374]
- LMXM_04_1230: actin [K10355]
- LMXM_13_1650: putative dynein heavy chain [K10408]
- LMXM_28_2130: Dynein light chain LC6, flagellar outer arm,putative [K10418]
- LMXM_18_1010: putative dynein light chain 2B, cytoplasmic [K10419]
- LMXM_34_1750: dynein-associated roadblock protein-like protein [K10419]
- LMXM_05_0420: putative dynein-light chain-protein [K10420]
- LMXM_27_1630: hypothetical protein [K24722]
